Polypeptide chain elongation in Desulfosporosinus orientis DSM 765

Class: Protein biosynthesis. Proteins placed by automatic annotation (unreviewed entries).

Other members. Genes: efp (Desor_1020, G7W848)
